Tetrahydrofolylpolyglutamate biosynthesis in Epicoccum nigrum

Class: Cofactor biosynthesis. Proteins placed by automatic annotation (unreviewed entries).

Member: tetrahydrofolate synthase (EC 6.3.2.17). Genes: B5807_08175 (A0A1Y2LRG7)
  (6S)-5,6,7,8-tetrahydrofolyl-(gamma-L-Glu)(n) + L-glutamate + ATP = (6S)-5,6,7,8-tetrahydrofolyl-(gamma-L-Glu)(n+1) + ADP + phosphate + H(+) [RHEA:10580]
Other members. Genes: B5807_03591 (A0A1Y2M5W0)
